Organism: Pseudomonas moraviensis. Proteins placed by automatic annotation (unreviewed entries).

Member: starch synthase (EC 2.4.1.21). Genes: glgA (CKQ80_00760, A0A2A2PEJ8)
  [(1->4)-alpha-D-glucosyl](n) + ADP-alpha-D-glucose = [(1->4)-alpha-D-glucosyl](n+1) + ADP + H(+) [RHEA:18189]
Other members. Genes: glgB (CKQ80_00830, A0A2A2PEK3)

Pathway: glycogen biosynthesis (glycan biosynthesis) in Pseudomonas moraviensis.
